Vesicle trafficking > post-Golgi trafficking > vesicle tethering > RAB-GTPase activities > H-class RAB GTPase
Brassica rapa, MapMan bin assignment (PLAZA 5.0)

Identifier: 22.3.4.1.8
Parent bin: Vesicle trafficking > post-Golgi trafficking > vesicle tethering > RAB-GTPase activities

Genes assigned to this bin (8):
BraA04t18802Z, BraA03t15635Z, BraA09t41160Z, BraA09t36541Z, BraA03t09791Z, BraA05t19452Z, BraA03t11689Z, BraA10t44782Z
